L-tyrosine biosynthesis in Buttiauxella warmboldiae

Class: Amino-acid biosynthesis. Proteins placed by automatic annotation (unreviewed entries).

Sub-pathway: (4-hydroxyphenyl)pyruvate from prephenate (NAD(+) route)
Step 1 of 1: prephenate dehydrogenase (EC 1.3.1.12); chorismate mutase (EC 5.4.99.5). Genes: EHN07_15115 (A0A3N5DAG6)
  prephenate + NAD(+) = 3-(4-hydroxyphenyl)pyruvate + CO2 + NADH [RHEA:13869]
  chorismate = prephenate [RHEA:13897]
